EMBL GEMs Sunxiuqinia dokdonensis DH1: Oxidative Phosphorylation
Organism: Sunxiuqinia dokdonensis DH1
14 reactions and 28 genes.
The model file names no subsystems; reactions are grouped by the subsystem or pathway that their identifiers have in BiGG, VMH, KEGG or MetaCyc, so a group may be only a fragment of its pathway.

reaction | equation | compartment | EC | gene rule | PMID
Calcium transport via ABC system | ATP [cytosol] + H2O [cytosol] + Calcium [extracellular space] => ADP [cytosol] + Calcium [cytosol] + H+ [cytosol] + Phosphate [cytosol] | several | 3.6.3.8 | WP_053182435.1 | -
Glycerol-3-phosphate dehydrogenase (ubiquinone-8) | Glycerol 3-phosphate + Ubiquinone-8 => Dihydroxyacetone phosphate + Ubiquinol-8 | cytosol | - | WP_053183937.1 | -
Glycerol-3-phosphate dehydrogenase (menaquinone-8) | Glycerol 3-phosphate + Menaquinone 8 => Dihydroxyacetone phosphate + Menaquinol 8 | cytosol | - | WP_053183937.1 | -
Glycerol-3-phosphate dehydrogenase (demethylmenaquinone-8) | 2-Demethylmenaquinone 8 + Glycerol 3-phosphate => 2-Demethylmenaquinol 8 + Dihydroxyacetone phosphate | cytosol | 1.1.99.5 | WP_053183937.1 | -
Glucose dehydrogenase (ubiquinone-8 as acceptor) (periplasm) | Ubiquinone-8 [cytosol] + D-Glucose [periplasm] + H2O [periplasm] => Ubiquinol-8 [cytosol] + D-Gluconate [periplasm] + H+ [periplasm] | several | - | WP_053187804.1 | -
L-Lactate dehydrogenase (ubiquinone) | L-Lactate + Ubiquinone-8 => Pyruvate + Ubiquinol-8 | cytosol | 1.1.2.3 | WP_053179675.1 and WP_053181052.1 and WP_053185732.1 | -
L-Lactate dehydrogenase (menaquinone) | L-Lactate + Menaquinone 8 => Menaquinol 8 + Pyruvate | cytosol | 1.1.2.3 | WP_053179675.1 and WP_053181052.1 and WP_053185732.1 | -
NADH dehydrogenase (ubiquinone-8 & 3 protons) (periplasm) | 4 H+ [cytosol] + NADH [cytosol] + Ubiquinone-8 [cytosol] => NAD+ [cytosol] + Ubiquinol-8 [cytosol] + 3 H+ [periplasm] | several | 1.6.5.3 | WP_053185903.1 and WP_053185906.1 and WP_053185909.1 and WP_053185910.1 and WP_053185913.1 and WP_053185916.1 and WP_053185919.1 and WP_053185922.1 and WP_053185926.1 and WP_053185930.1 and WP_053185934.1 and WP_053185938.1 and WP_053186000.1 | -
NADPH Quinone Reductase (Ubiquinone-8) | H+ + NADPH + Ubiquinone-8 => NADP+ + Ubiquinol-8 | cytosol | - | WP_053188363.1 | -
NAD transhydrogenase | NAD+ + NADPH => NADH + NADP+ | cytosol | 1.6.1.3 | (WP_053179990.1 and WP_053179994.1) or (WP_053179990.1 and WP_053179992.1 and WP_053179994.1) | -
QRr | H+ + NADPH + Ubiquinone => NADP+ + Ubiquinol | cytosol | - | WP_053188363.1 | -
NAD(P) transhydrogenase | NADH [cytosol] + NADP+ [cytosol] + 2 H+ [extracellular space] => 2 H+ [cytosol] + NAD+ [cytosol] + NADPH [cytosol] | several | 1.6.1.1 | WP_053179990.1 and WP_053179994.1 | -
NAD(P) transhydrogenase (periplasm) | NADH [cytosol] + NADP+ [cytosol] + 2 H+ [periplasm] => 2 H+ [cytosol] + NAD+ [cytosol] + NADPH [cytosol] | several | 1.6.1.1 | WP_053179990.1 and WP_053179994.1 | -
Thioredoxin reductase (NADPH) | H+ + NADPH + Oxidized thioredoxin => NADP+ + Reduced thioredoxin | cytosol | 1.8.1.9 | WP_053181953.1 or WP_053183608.1 or WP_053185071.1 or WP_053187650.1 or (WP_053179011.1 and WP_053181953.1) or (WP_053181953.1 and WP_053187650.1) | -